Tetrahydrofolate interconversion in Ferrimonas balearica DSM 9799

Class: One-carbon metabolism. Proteins placed by automatic annotation (unreviewed entries).

Member: glycine hydroxymethyltransferase (EC 2.1.2.1). Genes: glyA (Fbal_0829, E1SSY2)
  (6R)-5,10-methylene-5,6,7,8-tetrahydrofolate + glycine + H2O = (6S)-5,6,7,8-tetrahydrofolate + L-serine [RHEA:15481]
Member: methylenetetrahydrofolate reductase (NADH) (EC 1.5.1.54); methylenetetrahydrofolate reductase [NAD(P)H] (EC 1.5.1.20). Genes: Fbal_3511 (E1SN50)
  (6S)-5-methyl-5,6,7,8-tetrahydrofolate + NAD(+) = (6R)-5,10-methylene-5,6,7,8-tetrahydrofolate + NADH + H(+) [RHEA:19821]
Member: formate--tetrahydrofolate ligase (EC 6.3.4.3). Genes: fhs (Fbal_1348, E1SML3)
  (6S)-5,6,7,8-tetrahydrofolate + formate + ATP = (6R)-10-formyltetrahydrofolate + ADP + phosphate [RHEA:20221]
Member: methenyltetrahydrofolate cyclohydrolase (EC 3.5.4.9); methylenetetrahydrofolate dehydrogenase (NADP(+)) (EC 1.5.1.5). Genes: folD (Fbal_2600, E1SQ30), folD (Fbal_2061, E1SUD1)
  (6R)-5,10-methenyltetrahydrofolate + H2O = (6R)-10-formyltetrahydrofolate + H(+) [RHEA:23700]
  (6R)-5,10-methylene-5,6,7,8-tetrahydrofolate + NADP(+) = (6R)-5,10-methenyltetrahydrofolate + NADPH [RHEA:22812]
